Photosynthesis > photophosphorylation > photosystem II > photosynthetic acclimation > non-photochemical quenching (NPQ) > qE/qZ-type quenching > pH-sensor protein (PsbS)
Marchantia polymorpha, MapMan bin assignment (PLAZA 5.0)

Identifier: 1.1.1.5.3.1.1
Parent bin: Photosynthesis > photophosphorylation > photosystem II > photosynthetic acclimation > non-photochemical quenching (NPQ) > qE/qZ-type quenching

Genes assigned to this bin (1):
- Mapoly0013s0199
